GMP biosynthesis in Candidatus Aramenus sulfurataquae

Class: Purine metabolism. Proteins placed by automatic annotation (unreviewed entries).

Sub-pathway: GMP from XMP (L-Gln route)
Step 1 of 1: GMP synthase (glutamine-hydrolyzing) (EC 6.3.5.2). Genes: guaAA (ASUL_02839, W7KKP7), guaAB (ASUL_05511, W7L6Z1)
  XMP + L-glutamine + ATP + H2O = GMP + L-glutamate + AMP + diphosphate + 2 H(+) [RHEA:11680]
